Sulfur metabolism in Pelobacter carbinolicus DSM 2380
Subsystem of EMBL GEMs Pelobacter carbinolicus DSM 2380, a genome-scale metabolic model of Pelobacter carbinolicus DSM 2380. It holds 5 reactions and 4 genes.
The model file names no subsystems; reactions are grouped by the subsystem or pathway that their identifiers have in BiGG, VMH, KEGG or MetaCyc, so a group may be only a fragment of its pathway.

- Adenosine 5'-phosphosulfate + Reduced thioredoxin → AMP + 2 H+ + Sulfite + Oxidized thioredoxin in the cytosol. Adenosine 5'-phosphosulfate reductase; (EC 1.8.4.10), encoded by WP_011341506.1.
- 8 H+ + Sulfite + 3 Ferredoxin (reduced form 4:2) → 3 H2O + Hydrogen sulfide + 3 Ferredoxin (oxidized form 4:2) in the cytosol. Sulfite reductase (ferredoxin dependent), encoded by WP_081425046.1.
- 2 Reduced glutathione + Thiosulfate ⇌ Oxidized glutathione + Hydrogen sulfide + Sulfite in the cytosol. Thiosulfate Reductase (EC 2.8.1.3), no gene assigned.
- 3 Menaquinol 8 [cytosol] + 2 H+ [periplasm] + Sulfite [periplasm] → 3 Menaquinone 8 [cytosol] + 3 H2O [periplasm] + Hydrogen sulfide [periplasm]. Sulfite reductase (menaquinol) periplasmic, encoded by WP_011342651.1 and WP_011342652.1.
- 8 H+ + Sulfite + 6 Periplasmic cytochromes c type - reduced → 3 H2O + Hydrogen sulfide + 6 Periplasmic cytochromes c type oxidized in the periplasm. Sulfite reductase (cytochrome) periplasmic, encoded by WP_011342651.1.

Genes: WP_011341506.1, WP_011342651.1, WP_011342652.1, WP_081425046.1